Carbohydrates and related molecules in Spongiibacter tropicus DSM 19543
Subsystem of EMBL GEMs Spongiibacter tropicus DSM 19543, a genome-scale metabolic model of Spongiibacter tropicus DSM 19543. It holds 3 reactions and 1 gene.
The model file names no subsystems; reactions are grouped by the subsystem or pathway that their identifiers have in BiGG, VMH, KEGG or MetaCyc, so a group may be only a fragment of its pathway.

reaction | equation | compartment | EC | gene rule | PMID
ALDD3: Aldehyde dehydrogenase  propanal  NAD | H2O + Nicotinamide adenine dinucleotide + Propanal => 2 H+ + Nicotinamide adenine dinucleotide - reduced + Propionate (n-C3:0) | cytosol | - | WP_037508907.1 | -
ALDD31_1: Aldehyde dehydrogenase  aminoacetaldehyde  NAD | H2O + Nicotinamide adenine dinucleotide + Aminoacetaldehyde => Glycine + H+ + Nicotinamide adenine dinucleotide - reduced | cytosol | - | WP_037508907.1 | -
ALDD6: Aldehyde dehydrogenase  hexanal  NAD | H2O + Nicotinamide adenine dinucleotide + Hexanal => 2 H+ + Hexanoate (n-C6:0) + Nicotinamide adenine dinucleotide - reduced | cytosol | 1.2.1.3, 1.2.1.36, 1.2.1.48 | WP_037508907.1 | -